Organism: Achromobacter animicus. Proteins placed by automatic annotation (unreviewed entries).

Member: aconitate hydratase (EC 4.2.1.3); 2-methylcitrate dehydratase (EC 4.2.1.79). Genes: prpD (LMG26690_01932, A0A6S6ZQF1)
  citrate = D-threo-isocitrate [RHEA:10336]
  (2S,3S)-2-methylcitrate = 2-methyl-cis-aconitate + H2O [RHEA:17725]
Member: aconitate hydratase (EC 4.2.1.3); 2-methylisocitrate dehydratase (EC 4.2.1.99). Genes: acnB (LMG26690_02819, A0A6S7A0G3)
  citrate = D-threo-isocitrate [RHEA:10336]
  (2S,3R)-3-hydroxybutane-1,2,3-tricarboxylate = 2-methyl-cis-aconitate + H2O [RHEA:17941]
Member: methylisocitrate lyase (EC 4.1.3.30). Genes: prpB (LMG26690_01930, A0A6S6ZMF0)
  (2S,3R)-3-hydroxybutane-1,2,3-tricarboxylate = pyruvate + succinate [RHEA:16809]

Pathway: propanoate degradation (organic acid metabolism) in Achromobacter animicus.
